UDP-alpha-D-xylose biosynthesis in Xanthomarina maritima

Class: Nucleotide-sugar biosynthesis. Proteins placed by automatic annotation (unreviewed entries).

Other members. Genes: FVF61_12870 (A0A5D0FZI1)
